# Lysine biosynthesis - Microcystis viridis
KEGG pathway mvz00300
Organism: Microcystis viridis (Prokaryotes > Bacteria > Cyanobacteriota > Microcystis)
The steps and any description are KEGG's general ones. This genome's genes are matched to them by orthology.
Class: Metabolism > Amino acid metabolism

Lysine biosynthesis, DAP aminotransferase pathway, aspartate => lysine (module M00527, complete in this genome):
(1) L-Aspartate => 4-Phospho-L-aspartate. ATP + L-Aspartate <=> ADP + 4-Phospho-L-aspartate (R00480, EC 2.7.2.4). Catalysed by aspartate kinase: myaer102_22800.
(2) 4-Phospho-L-aspartate => L-Aspartate 4-semialdehyde. L-Aspartate 4-semialdehyde + Orthophosphate + NADP+ <=> 4-Phospho-L-aspartate + NADPH + H+ (R02291, EC 1.2.1.11). Catalysed by aspartate-semialdehyde dehydrogenase: asd (myaer102_34710).
(3) L-Aspartate 4-semialdehyde => (2S,4S)-4-Hydroxy-2,3,4,5-tetrahydrodipicolinate. L-Aspartate 4-semialdehyde + Pyruvate <=> (2S,4S)-4-Hydroxy-2,3,4,5-tetrahydrodipicolinate + H2O (R10147, EC 4.3.3.7). Catalysed by 4-hydroxy-tetrahydrodipicolinate synthase: dapA (myaer102_34700).
(4) (2S,4S)-4-Hydroxy-2,3,4,5-tetrahydrodipicolinate => 2,3,4,5-Tetrahydrodipicolinate. 2,3,4,5-Tetrahydrodipicolinate + NAD+ + H2O <=> (2S,4S)-4-Hydroxy-2,3,4,5-tetrahydrodipicolinate + NADH + H+ (R04198, EC 1.17.1.8). Catalysed by 4-hydroxy-tetrahydrodipicolinate reductase: dapB (myaer102_48440). Alternatively: 2,3,4,5-Tetrahydrodipicolinate + NADP+ + H2O <=> (2S,4S)-4-Hydroxy-2,3,4,5-tetrahydrodipicolinate + NADPH + H+ (R04199, EC 1.17.1.8). Catalysed by 4-hydroxy-tetrahydrodipicolinate reductase: dapB.
(5) 2,3,4,5-Tetrahydrodipicolinate <=> LL-2,6-Diaminoheptanedioate. LL-2,6-Diaminoheptanedioate + 2-Oxoglutarate <=> 2,3,4,5-Tetrahydrodipicolinate + L-Glutamate + H2O (R07613, EC 2.6.1.83). Catalysed by LL-diaminopimelate aminotransferase: myaer102_20130, myaer102_18450.
(6) LL-2,6-Diaminoheptanedioate <=> meso-2,6-Diaminoheptanedioate (R02735, EC 5.1.1.7). Catalysed by diaminopimelate epimerase: dapF (myaer102_31690).
(7) meso-2,6-Diaminoheptanedioate => L-Lysine. meso-2,6-Diaminoheptanedioate <=> L-Lysine + CO2 (R00451, EC 4.1.1.20). Catalysed by diaminopimelate decarboxylase: lysA (myaer102_02160).

Further reactions:
- N-Succinyl-2-L-amino-6-oxoheptanedioate <=> N-Succinyl-LL-2,6-diaminoheptanedioate. N-Succinyl-LL-2,6-diaminoheptanedioate + 2-Oxoglutarate <=> N-Succinyl-2-L-amino-6-oxoheptanedioate + L-Glutamate (R04475, EC 2.6.1.17). Catalysed by acetylornithine/N-succinyldiaminopimelate aminotransferase: argD_2 (myaer102_49350).
- meso-2,6-Diaminoheptanedioate => UDP-N-acetylmuramoyl-L-alanyl-gamma-D-glutamyl-meso-2,6-diaminopimelate. ATP + UDP-N-acetylmuramoyl-L-alanyl-D-glutamate + meso-2,6-Diaminoheptanedioate <=> ADP + Orthophosphate + UDP-N-acetylmuramoyl-L-alanyl-gamma-D-glutamyl-meso-2,6-diaminopimelate (R02788, EC 6.3.2.13). Catalysed by UDP-N-acetylmuramoyl-L-alanyl-D-glutamate--2,6-diaminopimelate ligase: murE (myaer102_26200).
- UDP-N-acetylmuramoyl-L-alanyl-gamma-D-glutamyl-meso-2,6-diaminopimelate => UDP-N-acetylmuramoyl-L-alanyl-D-glutamyl-6-carboxy-L-lysyl-D-alanyl-D-alanine. ATP + UDP-N-acetylmuramoyl-L-alanyl-gamma-D-glutamyl-meso-2,6-diaminopimelate + D-Alanyl-D-alanine <=> ADP + Orthophosphate + UDP-N-acetylmuramoyl-L-alanyl-D-glutamyl-6-carboxy-L-lysyl-D-alanyl-D-alanine (R04617, EC 6.3.2.10). Catalysed by UDP-N-acetylmuramoyl-tripeptide--D-alanyl-D-alanine ligase: murF (myaer102_00250).
- L-Homoserine <=> L-Aspartate 4-semialdehyde. L-Homoserine + NAD+ <=> L-Aspartate 4-semialdehyde + NADH + H+ (R01773, EC 1.1.1.3). Catalysed by homoserine dehydrogenase: thrA (myaer102_19090).
- L-Homoserine <=> L-Aspartate 4-semialdehyde. L-Homoserine + NADP+ <=> L-Aspartate 4-semialdehyde + NADPH + H+ (R01775, EC 1.1.1.3). Catalysed by homoserine dehydrogenase: thrA.

Modules complete in this genome:
- Lysine biosynthesis, DAP aminotransferase pathway, aspartate => lysine (M00527)
